Organism: Grosmannia clavigera kw1407. Proteins placed by automatic annotation (unreviewed entries).

Other members. Genes: CMQ_3050 (F0XHA3)

Pathway: ergosterol biosynthesis (steroid metabolism) in Grosmannia clavigera kw1407.
